Organism: Vigna angularis

Inferred computationally, by protein orthology, from the curated rice pathway; names of forms and residue numbers follow that pathway's proteins.

Steps, following the curated links (steps without a link are placed after those that make their inputs):

Reaction 1: Fructose 1,6-bisphosphate <=> dihydroxyacetone phosphate + glyceraldehyde 3-phosphate [cytosol]
F1,6PP -> DHAP + GA3P
Location: cytosol
Enzyme or catalyst: fructose-bisphosphate aldolase, fructose-bisphosphate aldolase activity (EC 4.1.2.13)
Where:
  F1,6PP = beta-D-fructofuranose 1,6-bisphosphate(4-)
  DHAP = glycerone phosphate(2-)
  GA3P = D-glyceraldehyde 3-phosphate(2-)
  fructose-bisphosphate aldolase = any of Homologues of fructose-bisphospate aldolase (LOC_OS01G67860.1)
  Homologues of fructose-bisphospate aldolase (LOC_OS01G67860.1) = any of LOC108325605, LOC108338249, LR48_Vigan03g238400, LR48_Vigan03g238500
Leads to: step 2
Leads on, in another pathway, to: Fructose-bisphosphatase; D-glyceraldehyde 3-phosphate <=> dihydroxyacetone phosphate

Reaction 2: D-glyceraldehyde 3-phosphate + NAD+ + orthophosphate <=> 1,3-bisphospho-D-glycerate + NADH + H+ [cytosol]
GA3P + NAD+ + Pi -> 1,3BPG + NADH + H+
Location: cytosol
Enzyme or catalyst: Homologues of glyceraldehyde-3-phosphate dehydrogenase (LOC_OS08G03290.1), glyceraldehyde-3-phosphate dehydrogenase (NAD+) (phosphorylating) activity (EC 1.2.1.12)
Where:
  1,3BPG = 3-phosphonato-D-glyceroyl phosphate(4-)
  Homologues of glyceraldehyde-3-phosphate dehydrogenase (LOC_OS08G03290.1) = any of LOC108329622, LR48_Vigan10g210700, LR48_Vigan04g150200
Leads to: step 3
Leads on, in another pathway, to: 1,3-bisphospho-D-glycerate + ADP <=> 3-phosphoglycerate + ATP; Fructose 1,6-bisphosphate <=> dihydroxyacetone phosphate + glyceraldehyde 3-phosphate

Reaction 3: 1,3-bisphospho-D-glycerate + ADP <=> 3-phosphoglycerate + ATP [cytosol]
1,3BPG + ADP -> 3PG + ATP
Location: cytosol
Enzyme or catalyst: phosphoglycerate kinase, phosphoglycerate kinase activity (EC 2.7.2.3)
Where:
  3PG = 3-phosphonato-D-glycerate(3-)
  phosphoglycerate kinase = any of LOC108334175
Leads on, in another pathway, to: Glyceraldehyde-3-phosphate dehydrogenase (NAD(P)) (phosphorylating)

Reaction 4: alpha-D-glucose 6-phosphate <=> fructose-6-phosphate [cytosol]
G6P -> Fru(6)P
Location: cytosol
Enzyme or catalyst: glucose 6-phosphate isomerases, glucose-6-phosphate isomerase activity (EC 5.3.1.9)
Where:
  G6P = alpha-D-glucose 6-phosphate(2-)
  Fru(6)P = beta-D-fructofuranose 6-phosphate(2-)
  glucose 6-phosphate isomerases = any of Homologues of glucose-6-phosphate isomerase A, Homologues of glucose-6-phosphate isomerase
  Homologues of glucose-6-phosphate isomerase A = any of LR48_Vigan09g023900, LR48_Vigan393s000600
  Homologues of glucose-6-phosphate isomerase = any of LR48_Vigan04g199300, LOC108336279
Follows, from another pathway: Phosphoglucomutase

Members (12): LOC108325605, LOC108329622, LOC108334175, LOC108336279, LOC108338249, LR48_Vigan03g238400, LR48_Vigan03g238500, LR48_Vigan04g150200, LR48_Vigan04g199300, LR48_Vigan09g023900, LR48_Vigan10g210700, LR48_Vigan393s000600

These steps make up the pathway: Cytosolic glycolysis
Plant Reactome R-VAN-1119570; GO: glycolytic process (GO:0006096)

Part of: Carbohydrate metabolism